# Mismatch repair - Streptococcus porcinus
KEGG pathway spoc03430
Organism: Streptococcus porcinus (Prokaryotes > Bacteria > Bacilli > Streptococcus)
The steps and any description are KEGG's general ones. This genome's genes are matched to them by orthology.
Class: Genetic Information Processing > Replication and repair

## Genes
- mutS (NCTC10925_01886): DNA mismatch repair protein MutS [K03555]
- mutS2 (NCTC10925_01672): DNA mismatch repair protein [K07456]
- mutL (NCTC10925_01883): DNA mismatch repair protein [K03572]
- pcrA (NCTC10925_00874): ATP-dependent DNA helicase [K03657; EC 5.6.2.4]
- xseA (NCTC10925_00553): exodeoxyribonuclease VII large subunit [K03601; EC 3.1.11.6]
- xseB (NCTC10925_00554): exodeoxyribonuclease VII, small subunit [K03602; EC 3.1.11.6]
- recJ (NCTC10925_00741): single-stranded-DNA-specific exonuclease [K07462; EC 3.1.-.-]
- ssb_1 (NCTC10925_00160): single-stranded DNA-binding protein [K03111]
- ssb_2 (NCTC10925_01668): single strand binding protein [K03111]
- dnaE (NCTC10925_00859): DNA polymerase III subunit alpha [K02337; EC 2.7.7.7]
- polC_1 (NCTC10925_00327): DNA polymerase III PolC [K03763; EC 2.7.7.7]
- dnaN (NCTC10925_00002): DNA polymerase III subunit beta [K02338; EC 2.7.7.7]
- dnaH (NCTC10925_00613): DNA polymerase III subunit gamma/tau [K02343; EC 2.7.7.7]
- holA (NCTC10925_00587): DNA polymerase III subunit delta [K02340; EC 2.7.7.7]
- holB (NCTC10925_01410): DNA polymerase III subunit delta' [K02341; EC 2.7.7.7]
- polC_2 (NCTC10925_01728): exonuclease [K02342; EC 2.7.7.7]
- ligA (NCTC10925_01166): NAD-dependent DNA ligase LigA [K01972; EC 6.5.1.2]
